Organism: Mus musculus
Source: Rat Genome Database disease ontology annotations
Evidence codes: ISO sequence orthology

Genes annotated directly (1):
- Klhl41 (kelch-like 41): ISO from OMIM; ISO from ClinVar PMID:16199547

Disease: nemaline myopathy 9
A nemaline myopathy characterized by onset in early infancy of muscle weakness with variable severity that has material basis in homozygous or compound heterozygous mutation in the KLHL41 gene on chromosome 2q31.
Identifier: DOID:0110929
Synonyms: NEM9
Parent terms: is a autosomal recessive disease; is a nemaline myopathy
